Itga1
Organism: Mus musculus (translated from human by orthology)
Identifier: Q3V3R4
Protein name: Integrin alpha-1

Regulation collected from pathway and interaction resources:
Col8a1 (Collagen alpha-1(VIII) chain) acts on Itga1 [CellTalkDB, Cellinker, EMBRACE, Fantom5, HINT, HPRD, Ramilowski2015, SPIKE, connectomeDB2020, iTALK; PMID 12482545, 10666376, 11, 16713569]
Col1a1 (Collagen alpha-1(I) chain) acts on Itga1 [CellTalkDB, ELM, EMBRACE, Fantom5, STRING, Wang, iTALK; PMID 10464311, 10617582]
Col1a2 (Collagen alpha-2(I) chain) activates Itga1 [CellTalkDB, EMBRACE, Fantom5, STRING, Wang, iTALK; PMID 32196115]
Col2a1 (Collagen alpha-1(II) chain) activates Itga1 [CellTalkDB, EMBRACE, Fantom5, STRING, Wang, iTALK; PMID 32196115]
Col3a1 (Collagen alpha-1(III) chain) activates Itga1 [ELM, Wang; PMID 24187131]
Col4a1 (Collagen alpha-1(IV) chain) activates Itga1 [CellTalkDB, EMBRACE, Fantom5, HPMR, Ramilowski2015, STRING, Wang, connectomeDB2020, iTALK; PMID 8223488]
Col4a3 (Collagen alpha-3(IV) chain) acts on Itga1 [CellTalkDB, EMBRACE, Fantom5, STRING, iTALK; PMID 32196115]
Col4a4 (Collagen alpha-4(IV) chain) activates Itga1 [CellTalkDB, EMBRACE, Fantom5, STRING, Wang, iTALK; PMID 32196115]
Col4a5 (Collagen alpha-5(IV) chain) acts on Itga1 [CellTalkDB, Fantom5, STRING, iTALK; PMID 32196115]
Col4a6 activates Itga1 [CellTalkDB, Fantom5, STRING, Wang, iTALK; PMID 32196115]
Col5a1 (Collagen alpha-1(V) chain) activates Itga1 [CellTalkDB, EMBRACE, Fantom5, STRING, Wang, iTALK; PMID 32196115]
Col5a2 (Collagen alpha-2(V) chain) activates Itga1 [CellTalkDB, EMBRACE, Fantom5, STRING, Wang, iTALK; PMID 32196115]
Col6a1 (Collagen alpha-1(VI) chain) activates Itga1 [CellTalkDB, EMBRACE, Fantom5, STRING, Wang, iTALK; PMID 32196115]
Col6a2 activates Itga1 [CellTalkDB, Fantom5, STRING, Wang, iTALK; PMID 32196115]
Col6a3 activates Itga1 [CellTalkDB, Fantom5, STRING, Wang, iTALK; PMID 32196115]
Csk (Tyrosine-protein kinase CSK) activates Itga1 [Adhesome, Wang; PMID 10592173]
Lama1 (Laminin subunit alpha-1) acts on Itga1 [CellTalkDB, EMBRACE, Fantom5, HPRD, Ramilowski2015, STRING, Wang, connectomeDB2020, iTALK; PMID 9688542]
Lama2 (Laminin subunit alpha-2) activates Itga1 [CellTalkDB, EMBRACE, Fantom5, STRING, Wang, iTALK; PMID 32196115]
Lamb1 (Laminin subunit beta-1) activates Itga1 [CellTalkDB, EMBRACE, Fantom5, STRING, Wang, iTALK; PMID 32196115]
Lamc1 activates Itga1 [CellTalkDB, Fantom5, STRING, Wang, iTALK; PMID 32196115]
Matn1 (Matrilin-1) acts on Itga1 [CellTalkDB, Cellinker, EMBRACE, Fantom5, HPRD, Ramilowski2015, connectomeDB2020, iTALK; PMID 10196235]
Sema7a (Semaphorin-7A) acts on Itga1 [CellTalkDB, EMBRACE, Fantom5, Ramilowski2015, STRING, connectomeDB2020, iTALK; PMID 7377534]
Sorbs1 acts on Itga1 [CellTalkDB, Fantom5, STRING, Wang, iTALK; PMID 32196115]
Vegfd (Vascular endothelial growth factor D) acts on Itga1 [CellTalkDB, Fantom5, STRING, iTALK; PMID 32196115]
Signalling regulators without a cited paper, each activates Itga1: Capn1, Capn2, Capns1, Chad, Col11a1, Col4a2, Col5a3, Col6a6, Comp, Ibsp, Lama4, Lama5, Lamb2, Lamb3, Lamc2, Lamc3, Myh11, Rac2, Reln, Rhoa, Spp1, Thbs1, Thbs2, Thbs3, Thbs4, Tnc, Tnn, Tnr, Vtn, Vwf [Wang]; Dusp18 [Fantom5, HPMR, Wang, iTALK]; Ezr, Gngt1 [Cui2007, Wang]
Signalling regulators without a cited paper, each inhibits Itga1: Cast, Cbl, Prkacb, Prkar1a, Prkar1b, Prkar2a, Prkar2b [Wang]
Ar (Androgen receptor) regulates transcription of Itga1 [HTRIdb; PMID 20610535]
Ctnnb1 (Catenin beta-1) induces transcription of Itga1 [TFactS; PMID 12782598]
E2f4 (Transcription factor E2F4) regulates transcription of Itga1 [HTRIdb; PMID 17531812]
Binding partners, no direction known: Itga1 [HINT, HPRD; PMID 10455165, 14660600, 22030389, 29440721]; Itgb1 [Adhesome, Cui2007, DIP, HPRD, Wang; PMID 12883474, 8428973, 8846021]; Itgb3 [Cui2007, Wang]; Ptk2 [Cui2007, Wang]; Ptk2b [Cui2007, Wang]; Sptan1 [Cui2007, Wang]; Tln1 [Adhesome, Cui2007, HPRD, Wang; PMID 11336656]